One subsystem of Path2Models BMID000000140638, a genome-scale metabolic model of Nematostella vectensis: 11 reactions and 18 genes.
The model assigns no subsystems; reactions are grouped by the KEGG pathway of their KEGG reaction, so a group may be only a fragment of its pathway. Arrows are two-way because the pipeline did not curate directions.

1. alpha-D-Glucose 1-phosphate 1,6-phosphomutase, EC 5.4.2.10, 5.4.2.2, 5.4.2.5, 5.4.2.6, 5.4.2.8
   alpha-D-glucose 6-phosphate(2-) <=> alpha-D-glucose 1-phosphate(2-)  (intracellular)
   Genes: NEMVE_v1g163252 or NEMVE_v1g235307

2. UTP:alpha-D-glucose-1-phosphate uridylyltransferase, EC 2.7.7.9
   H(+) + diphosphate(3-) + UDP-D-glucose(2-) <=> H(+) + UTP (3-) + alpha-D-glucose 1-phosphate(2-)  (intracellular)
   Genes: NEMVE_v1g178554

3. UDP-glucose:alpha-D-galactose-1-phosphate uridylyltransferase, EC 2.7.7.12
   alpha-D-galactose 1-phosphate(2-) + UDP-D-glucose(2-) <=> alpha-D-glucose 1-phosphate(2-) + UDP-alpha-D-galactose  (intracellular)
   Genes: NEMVE_v1g138093

4. UDP-glucose 4-epimerase, EC 5.1.3.2
   UDP-D-glucose(2-) <=> UDP-alpha-D-galactose  (intracellular)
   Genes: NEMVE_v1g237812

5. UTP:alpha-D-galactose-1-phosphate uridylyltransferase, EC 2.7.7.10
   H(+) + diphosphate(3-) + UDP-alpha-D-galactose <=> H(+) + UTP (3-) + alpha-D-galactose 1-phosphate(2-)  (intracellular)
   Genes: NEMVE_v1g138093

6. ATP:D-galactose 1-phosphotransferase, EC 2.7.1.6
   H(+) + alpha-D-galactose 1-phosphate(2-) + ADP <=> ATP + D-galactopyranose  (intracellular)
   Genes: NEMVE_v1g124869 or NEMVE_v1g197607 or NEMVE_v1g6609

7. Lactose galactohydrolase, EC 3.2.1.108, 3.2.1.23
   H2O + lactose <=> D-galactopyranose + alpha-D-glucose  (intracellular)
   Genes: NEMVE_v1g201226 or NEMVE_v1g161675 or NEMVE_v1g167821 or NEMVE_v1g237939

8. ATP:alpha-D-glucose 6-phosphotransferase, EC 2.7.1.1, 2.7.1.2
   H(+) + alpha-D-glucose 6-phosphate(2-) + ADP <=> ATP + alpha-D-glucose  (intracellular)
   Genes: NEMVE_v1g229061 or NEMVE_v1g194144 or NEMVE_v1g230488

9. alpha-D-Glucose 6-phosphate phosphohydrolase, EC 3.1.3.9
   H2O + alpha-D-glucose 6-phosphate(2-) <=> phosphate + alpha-D-glucose  (intracellular)
   Genes: NEMVE_v1g194144 or NEMVE_v1g229061 or NEMVE_v1g230488

10. sucrose glucohydrolase, EC 3.2.1.10, 3.2.1.20, 3.2.1.26, 3.2.1.48
   sucrose + H2O <=> beta-D-fructofuranose + D-glucopyranose  (intracellular)
   Genes: NEMVE_v1g165897

11. D-Galactonate hydro-lyase, EC 4.2.1.6
   D-galactonate <=> 2-dehydro-3-deoxy-D-galactonate + H2O  (intracellular)
   Genes: NEMVE_v1g115538 or NEMVE_v1g230573

Subsystem: Galactose metabolism